Organism: Homo sapiens
Evidence: text mining, prediction, high-throughput screens or automatic expansion of pathway diagrams; not curated as such by hand

Text-mined or predicted regulation:
1. GSK3B (Glycogen synthase kinase-3 beta) acts on [this gene product] [NetworKIN; PMID 17570479]
2. MAPK14 (Mitogen-activated protein kinase 14) acts on [this gene product] [NetworKIN; PMID 17570479]
3. PLK4 (Serine/threonine-protein kinase PLK4) acts on [this gene product] [REACH, Sparser; PMID 29237113]
4. HMGA1 (High mobility group protein HMG-I/HMG-Y) induces transcription of [this gene product] [GEREDB; PMID 19633359]
5. Transcription factors without a cited paper, each regulates transcription of [this gene product]: CEBPA, CTCF, ETS1, FOS, HNF4A, TFAP2C [PAZAR, DoRothEA confidence D]; SIN3A [ENCODE-proximal]
6. Phosphorylation at Ser30 by PLK4 [REACH, Sparser; PMID 29237113]
7. Phosphorylation at Ser54 by GSK3B [KEA; PMID 17570479]; MAPK14 [KEA; PMID 17570479]
8. Phosphorylation at Ser74 by GSK3B [KEA; PMID 17570479]; MAPK14 [KEA; PMID 17570479]
9. Phosphorylation at Ser106 by MAPK14 [KEA; PMID 17570479]
10. Phosphorylation at Thr527 by PLK4 [REACH, Sparser; PMID 29237113]

Target: CDC6
Identifier: Q99741
Protein name: DNA replication factor CDC6